Organism: Clostridioides difficile 630. Proteins placed by automatic annotation (unreviewed entries).

Member: tRNA-guanosine(34) preQ1 transglycosylase (EC 2.4.2.29). Genes: tgt (CD630_28020, Q183P1)
  7-aminomethyl-7-carbaguanine + guanosine(34) in tRNA = 7-aminomethyl-7-carbaguanosine(34) in tRNA + guanine [RHEA:24104]

Pathway: tRNA-queuosine biosynthesis (trna modification) in Clostridioides difficile 630.
